2-deoxy-D-ribose 1-phosphate degradation in Parashewanella spongiae

Class: Carbohydrate degradation. Proteins placed by automatic annotation (unreviewed entries).

Sub-pathway: D-glyceraldehyde 3-phosphate and acetaldehyde from 2-deoxy-alpha-D-ribose 1-phosphate
Step 2 of 2: deoxyribose-phosphate aldolase (EC 4.1.2.4). Genes: deoC (D5R81_16465, A0A3A6T6Z4)
  2-deoxy-D-ribose 5-phosphate = D-glyceraldehyde 3-phosphate + acetaldehyde [RHEA:12821]
